Clusters of the STRING functional association network
Organism: Listeria innocua Clip11262

tRNA threonylcarbamoyladenosine modification, and Acetyltransferase (GNAT) domain: lin2181, lin2182, lin2183, lin2184, lin2185
Fluoride transmembrane transport, and Aminoglycoside phosphotransferase: lin2186, lin2187, lin2188, lin2189, lin2190
Mixed, incl. RelA/SpoT, and Oxidoreductase activity, acting on CH or CH2 groups, disulfide as acceptor: lin0305, lin0306, lin0791, lin0794, lin0795, lin0796, lin0797, lin0798, lin0799, lin0800, lin0801, lin0802, lin0966, relA, lin2255, lin2256, lin2257, lin2258, lin2259
RelA/SpoT, and Oxidoreductase activity, acting on CH or CH2 groups, disulfide as acceptor: lin0305, lin0306, lin0794, lin0966, relA, lin2255, lin2256, lin2257, lin2258, lin2259
RelA/SpoT, and Organic radical-activating enzymes: lin0305, lin0306, lin0794, lin0966, relA
Ribonucleoside-diphosphate reductase complex, and Flavodoxin/nitric oxide synthase: lin2255, lin2256, lin2257, lin2258, lin2259
Polyamine transport, and Cupin 2, conserved barrel: lin0796, lin0797, lin0798, lin0799, lin0800
Mixed, incl. Exopeptidase activity, and Xylene degradation: lin0289, lin0290, lin0291, lin0292, lin0293, lin0647, lin0648, lin0649, lin0740, lin1610, lin1611, lin1612, lin1613, lin1644, lin1654, lin1655, lin1656, lin1657, lin1658, lin1659, daaA, lin1661, lin1663, lin1892, lin1893, lin2291, lin2292, lin2527, lin2547, lin2708, lin2709, lin2898
Mixed, incl. Exopeptidase activity, and Metallo-beta-lactamase superfamily: lin0289, lin1610, lin1611, lin1612, lin1613, lin1644, lin1654, lin1655, lin1656, lin1657, lin1658, lin1659, daaA, lin1661, lin1663, lin1892, lin1893, lin2291, lin2292, lin2527, lin2547, lin2898
Mixed, incl. Aminopeptidase activity, and Oligopeptidase F: lin1610, lin1611, lin1612, lin1613, lin1644, lin1892, lin1893, lin2291, lin2292, lin2547, lin2898
Mixed, incl. Creatinase, N-terminal, and Bacterial regulatory proteins, gntR family: lin1610, lin1611, lin1612, lin1613, lin2547, lin2898
Metalloprotease, and Peptidase M29: lin1644, lin1892, lin1893, lin2291, lin2292
Mixed, incl. ArgE/DapE/ACY1/CPG2/YscS, conserved site, and Esterase-like: lin0289, lin1654, lin1655, lin1656, lin1657, lin1658, lin1659, daaA, lin1661, lin1663, lin2527
Mixed, incl. RNA (guanine-N7)-methylation, and Aminoglycoside phosphotransferase: lin1655, lin1656, lin1657, lin1658, lin1659
Mixed, incl. Xylene degradation, and Leucine-rich repeats, outliers: lin0290, lin0291, lin0292, lin0293, lin0647, lin0648, lin0649, lin0740, lin2708, lin2709
Leucine-rich repeats, outliers, and ArsR-like helix-turn-helix domain: lin0290, lin0291, lin0292, lin0293, lin0740
Xylene degradation, and Sulfatase: lin0647, lin0648, lin0649, lin2708, lin2709
Mixed, incl. Thioredoxin-like superfamily, and Integral component of membrane: lin0562, lin0635, lin0793, lin0927, lin0963, lin0964, lin1000, lin1057, lin1199, lin1344, lin1370, lin1371, lin1419, lin1479, lin1530, lin1563, lin1617, lin1636, lin1665, lin1776, lin1795, lin1819, lin2002, lin2003, lin2004, recU, lin2007, dnaD, lin2012, lin2035, lin2036, lin2055, lin2057, lin2080, lin2081, lin2151, lin2152, lin2154, lin2224, lin2225, lin2293, lin2295, lin2317, lin2318, lin2319, lin2320, lin2321, lin2322, lin2633, lin2634, lin2635, lin2645, lin2671, lin2705, lin2707
Mostly uncharacterized, incl. Thioredoxin-like superfamily, and Cell cycle: lin0635, lin0793, lin0927, lin0963, lin0964, lin1000, lin1057, lin1199, lin1344, lin1370, lin1371, lin1419, lin1479, lin1530, lin1563, lin1617, lin1636, lin1665, lin1776, lin1795, lin1819, lin2002, lin2003, lin2004, recU, lin2035, lin2036, lin2055, lin2057, lin2080, lin2081, lin2151, lin2152, lin2154, lin2293, lin2295, lin2317, lin2318, lin2319, lin2320, lin2321, lin2322, lin2633, lin2634, lin2635, lin2645, lin2671, lin2707
Mostly uncharacterized, incl. Thioredoxin-like superfamily, and Cell cycle: lin0635, lin0793, lin0927, lin0963, lin0964, lin1057, lin1199, lin1344, lin1370, lin1371, lin1479, lin1530, lin1563, lin1617, lin1636, lin1665, lin1776, lin1795, lin1819, lin2002, lin2003, lin2004, recU, lin2035, lin2036, lin2057, lin2151, lin2152, lin2154, lin2293, lin2295, lin2317, lin2318, lin2319, lin2320, lin2321, lin2322, lin2645, lin2671, lin2707
Mostly uncharacterized, incl. Thioredoxin-like superfamily, and Cell cycle: lin0635, lin0793, lin0927, lin0963, lin0964, lin1057, lin1199, lin1344, lin1370, lin1371, lin1479, lin1530, lin1563, lin1617, lin1636, lin1665, lin1776, lin1795, lin1819, lin2002, lin2003, lin2004, recU, lin2035, lin2036, lin2057, lin2151, lin2152, lin2154, lin2293, lin2295, lin2645, lin2671, lin2707
Mostly uncharacterized, incl. Sulfatase, and IDEAL domain: lin0635, lin0793, lin0927, lin1057, lin1199, lin1370, lin1371, lin1479, lin1530, lin1563, lin1776, lin1819, lin2035, lin2036, lin2057, lin2151, lin2152, lin2645, lin2671, lin2707
Mostly uncharacterized, incl. Sulfatase, and IDEAL domain: lin0927, lin1057, lin1199, lin1370, lin1371, lin1479, lin1530, lin1819, lin2035, lin2036, lin2057, lin2645, lin2671, lin2707
Mixed, incl. IDEAL domain, and Tetratricopeptide repeats: lin2035, lin2036, lin2057, lin2645, lin2671
Mixed, incl. YceG-like family, and Protein of unknown function DUF1189: lin1057, lin1370, lin1371, lin1479, lin1530, lin1819, lin2707
Mixed, incl. FeS cluster biogenesis, and Pantothenate biosynthesis: lin0635, lin0793, lin1563, lin1776, lin2151, lin2152
Mostly uncharacterized, incl. DivIVA family, and Arsenate reductase-like: lin0963, lin0964, lin1344, lin1617, lin1636, lin1665, lin2002, recU, lin2154, lin2293, lin2295
Mixed, incl. DivIVA family, and tRNA endonuclease-like domain superfamily: lin1344, lin1636, lin2002, recU, lin2154
Mixed, incl. Putative zincin peptidase, and Uncharacterised protein family YtxH: lin2317, lin2318, lin2319, lin2320, lin2321
Mixed, incl. Lysin motif: lin1000, lin1419, lin2055, lin2080, lin2081
Mixed, incl. Peptidase propeptide and YPEB domain, and DnaD-like domain superfamily: lin0562, lin2007, dnaD, lin2012, lin2705
Mostly uncharacterized, incl. YheA/YmcA-like domain superfamily, and Esterase-like: lin0932, lin0975, lin0976, lin1058, lin1439, lin1790, lin1798, lin1805, lin1872, lin2034, lin2058, lin2157, lin2159, lin2160, lin2161, lin2162, lin2313, lin2491, lin2492
Mixed, incl. YheA/YmcA-like domain superfamily, and Polyprenyltransferase activity: lin0932, lin1058, lin1439, lin1790, lin1798, lin1805, lin1872, lin2034, lin2058, lin2161, lin2313, lin2491, lin2492
Mixed, incl. YheA/YmcA-like domain superfamily, and Polyprenyltransferase activity: lin1058, lin1439, lin1872, lin2034, lin2058, lin2161
Mixed, incl. PepSY domain, and LysR substrate binding domain: lin1006, lin1007, lin1008, lin1009, lin1653
Bacterial PH domain, and ATP-dependent Clp protease proteolytic subunit: lin0880, lin0881, lin0882, lin1626, lin1627
L28p-like, and Elongation factor: efp, rpsU, rpsT, rpmB, rpmE
Mixed, incl. Esterase/lipase, and Lipoic acid metabolism: lin0758, lin0850, lin0930, lin0931, lin0943, lin2323, lin2324, lin2325, lin2326, lin2327, lin2544, lin2546, lin2711
Esterase/lipase, and Lipoic acid metabolism: lin0758, lin0850, lin0930, lin0931, lin0943, lin2544, lin2546, lin2711
Mixed, incl. AAA domain, and 3-5-exoribonuclease activity: lin2323, lin2324, lin2325, lin2326, lin2327
